Organism: Asparagus officinalis
Source: MapMan bin assignment (PLAZA 5.0)

Genes assigned to this bin (5):
evm.TU.AsparagusV1_04.690.V1.1, evm.TU.AsparagusV1_07.277.V1.1, evm.TU.AsparagusV1_07.296.V1.1, evm.TU.AsparagusV1_08.3444.V1.1, evm.TU.AsparagusV1_10.1697.V1.1

MapMan bin: Cytoskeleton organisation > microtubular network > Kinesin microtubule-based motor protein activities > motor protein (Kinesin-5)
Identifier: 20.1.3.4
Parent bin: Cytoskeleton organisation > microtubular network > Kinesin microtubule-based motor protein activities
